Organism: Promicromonospora sukumoe. Proteins placed by automatic annotation (unreviewed entries).

Other members. Genes: FHX71_000242 (A0A7W3J4Y6)

Pathway: dTDP-L-rhamnose biosynthesis (carbohydrate biosynthesis) in Promicromonospora sukumoe.
